Organism: Durio zibethinus
Source: MapMan bin assignment (PLAZA 5.0)

Genes assigned to this bin (38):
Duzib116G0117 Duzib116G0534 Duzib084G1088 Duzib093G2081 Duzib192G0815 Duzib093G1179 Duzib116G0598 Duzib084G0603 Duzib116G0346 Duzib268G0974 Duzib116G0921 Duzib093G0782 Duzib093G0670 Duzib133G0732 Duzib041G0182 Duzib168G1995 Duzib093G1807 Duzib235G0246 Duzib116G0106 Duzib093G0962 Duzib235G0560 Duzib093G1932 Duzib116G0483 Duzib084G1231 Duzib168G0659
Duzib205G0819 Duzib084G0117 Duzib041G0361 Duzib168G1793 Duzib235G1388 Duzib116G0044 Duzib052G0031 Duzib041G0728 Duzib187G0801 Duzib150G0983 Duzib213G0568 Duzib132G0772 Duzib128G0722

MapMan bin: Protein modification > phosphorylation > TKL protein kinase superfamily > G-Lectin protein kinase families > protein kinase (SD-2)
Identifier: 18.4.1.24.2
Parent bin: Protein modification > phosphorylation > TKL protein kinase superfamily > G-Lectin protein kinase families
